Organism: Rhodoferax antarcticus ANT.BR. Proteins placed by automatic annotation (unreviewed entries).

Sub-pathway: L-tryptophan from chorismate
Step 2 of 5: anthranilate phosphoribosyltransferase (EC 2.4.2.18). Genes: trpD (BLL52_1747, A0A1Q8YG43)
  N-(5-phospho-beta-D-ribosyl)anthranilate + diphosphate = 5-phospho-alpha-D-ribose 1-diphosphate + anthranilate [RHEA:11768]
Step 3 of 5: phosphoribosylanthranilate isomerase (EC 5.3.1.24). Genes: trpF (BLL52_2188, A0A1Q8YDH6)
  N-(5-phospho-beta-D-ribosyl)anthranilate = 1-(2-carboxyphenylamino)-1-deoxy-D-ribulose 5-phosphate [RHEA:21540]
Step 4 of 5: indole-3-glycerol-phosphate synthase (EC 4.1.1.48). Genes: trpC (BLL52_1745, A0A1Q8YG15)
  1-(2-carboxyphenylamino)-1-deoxy-D-ribulose 5-phosphate + H(+) = (1S,2R)-1-C-(indol-3-yl)glycerol 3-phosphate + CO2 + H2O [RHEA:23476]
Step 5 of 5: tryptophan synthase (EC 4.2.1.20). Genes: trpB (BLL52_3249, A0A1Q8YBW7), trpB (BLL52_2187, A0A1Q8YD38), trpA (BLL52_2186, A0A1Q8YD53)
  (1S,2R)-1-C-(indol-3-yl)glycerol 3-phosphate + L-serine = D-glyceraldehyde 3-phosphate + L-tryptophan + H2O [RHEA:10532]

Pathway: L-tryptophan biosynthesis (amino-acid biosynthesis) in Rhodoferax antarcticus ANT.BR.
